# RNA degradation - Flavobacterium bizetiae
KEGG pathway fbi03018
Organism: Flavobacterium bizetiae (Prokaryotes > Bacteria > Bacteroidota > Flavobacterium)
Genes are placed on KEGG's reference pathway by orthology. The organism may not use every step.
Class: Genetic Information Processing > Folding, sorting and degradation

The correct processing, quality control and turnover of cellular RNA molecules are critical to many aspects in the expression of genetic information. In eukaryotes, two major pathways of mRNA decay exist and both pathways are initiated by poly(A) shortening of the mRNA. In the 5' to 3' pathway, this is followed by decapping which then permits the 5' to 3' exonucleolytic degradation of transcripts. In the 3' to 5' pathway, the exosome, a large multisubunit complex, plays a key role. The exosome exists in archaeal cells, too. In bacteria, endoribonuclease E, a key enzyme involved in RNA decay and processing, organizes a protein complex called degradosome. RNase E or R interacts with the phosphate-dependent exoribonuclease polynucleotide phosphorylase, DEAD-box helicases, and additional factors in the RNA-degrading complex.

[Genes]
- eno (L0669_01850): phosphopyruvate hydratase [K01689; EC 4.2.1.11]
- L0669_07440: polyribonucleotide nucleotidyltransferase [K00962; EC 2.7.7.8]
- L0669_12540: DEAD/DEAH box helicase [K11927; EC 5.6.2.7]
- L0669_20395: DEAD/DEAH box helicase [K11927; EC 5.6.2.7]
- rnr (L0669_05190): ribonuclease R [K12573; EC 3.1.13.1]
- L0669_12310: DEAD/DEAH box helicase [K05592; EC 5.6.2.7]
- L0669_00790: RecQ family ATP-dependent DNA helicase [K03654; EC 5.6.2.4]
- recQ (L0669_01435): DNA helicase RecQ [K03654; EC 5.6.2.4]
- recQ (L0669_16890): DNA helicase RecQ [K03654; EC 5.6.2.4]
- rho (L0669_21095): transcription termination factor Rho [K03628]
- rny (L0669_00700): ribonuclease Y [K18682; EC 3.1.-.-]
- pfkA (L0669_20490): 6-phosphofructokinase [K00850; EC 2.7.1.11]
- dnaK (L0669_13710): molecular chaperone DnaK [K04043]
- groL (L0669_09605): chaperonin GroEL [K04077; EC 5.6.1.7]
- ppk1 (L0669_20185): polyphosphate kinase 1 [K00937; EC 2.7.4.1]
